# Toll and Imd signaling pathway - Chiloscyllium plagiosum (whitespotted bambooshark)
KEGG pathway cpla04624
Organism: Chiloscyllium plagiosum (whitespotted bambooshark) (Eukaryotes > Animals > other Vertebrates > Cartilaginous fishes)
The steps and any description are KEGG's general ones. This genome's genes are matched to them by orthology.
Class: Organismal Systems > Immune system

Interactions and regulation (reference wiring, genes placed by orthology)
  irak4 binds myd88 and irak1.
  irak1 activates nfkbiab/122542778 [NFKBIA] by phosphorylation.
  nfkbiab/122542778 [NFKBIA] binds rel.
  122543015 [FBXW1_11]/122556778 [FBXW1_11] activates nfkbiab/122542778 [NFKBIA] by ubiquitination.
  duox/122542470 [DUOX] activates Hydrogen peroxide.
  map3k4 activates 122560779 [MAP2K3] by phosphorylation.
  122560779 [MAP2K3] activates mapk11 group (mapk11, zgc:171775, 122561715 [P38], 122563201 [P38], 122563202 [P38]) by phosphorylation.
  mapk11 group activates atf2 by phosphorylation.
  ube2d2 group (ube2d2, ube2d1b, 122539551 [UBE2D], 122542995 [UBE2D]) binds ube2v2/122560067 [UBE2V] and birc2.
  ube2v2/122560067 [UBE2V] binds ube2na.
  birc2 binds ube2na.
  map3k7 activates map2k7 by phosphorylation.
  map3k7 binds tab2.
  map2k7 activates mapk8a/mapk10/122556642 [JNK] by phosphorylation.
  ikbkb activates nfkb1/122556673 [NFKB1] by phosphorylation.
  faf1 inhibits nfkb1/122556673 [NFKB1].

Genes
  pglyrp6 (122552274): peptidoglycan recognition protein [K01446]
  nfkb1 (122539548): nuclear factor NF-kappa-B p105 subunit-like [K02580]
  122556673: nuclear factor NF-kappa-B p105 subunit-like isoform X1 [K02580]
  122543015: beta-TrCP-like [K03362]
  122556778: F-box\/WD repeat-containing protein 11 isoform X1 [K03362]
  tab2 (122553035): TGF-beta-activated kinase 1 and MAP3K7-binding protein 2 [K04404]
  map3k7 (122546496): mitogen-activated protein kinase kinase kinase 7 isoform X1 [K04427; EC 2.7.11.25]
  map3k4 (122552974): mitogen-activated protein kinase kinase kinase 4 isoform X1 [K04428; EC 2.7.11.25]
  map2k7 (122552163): dual specificity mitogen-activated protein kinase kinase 7 [K04431; EC 2.7.12.2]
  122560779: dual specificity mitogen-activated protein kinase kinase 6-like isoform X1 [K04432; EC 2.7.12.2]
  mapk8a (122541809): mitogen-activated protein kinase 8 isoform X1 [K04440; EC 2.7.11.24]
  mapk10 (122552873): mitogen-activated protein kinase 10 isoform X1 [K04440; EC 2.7.11.24]
  122556642: mitogen-activated protein kinase 9 isoform X1 [K04440; EC 2.7.11.24]
  zgc:171775 (122558886): STKc_p38 domain-containing protein [K04441; EC 2.7.11.24]
  122561715: mitogen-activated protein kinase 12-like [K04441; EC 2.7.11.24]
  mapk11 (122561716): mitogen-activated protein kinase 11 isoform X1 [K04441; EC 2.7.11.24]
  122563201: mitogen-activated protein kinase 13-like [K04441; EC 2.7.11.24]
  122563202: mitogen-activated protein kinase 14 isoform X1 [K04441; EC 2.7.11.24]
  jun (122554377): transcription factor AP-1 [K04448]
  atf2 (122551542): cyclic AMP-dependent transcription factor ATF-2 [K04450]
  myd88 (122548926): myeloid differentiation primary response protein MyD88 [K04729]
  irak1 (122542363): interleukin-1 receptor-associated kinase 1 isoform X1 [K04730; EC 2.7.11.1]
  irak4 (122559701): interleukin-1 receptor-associated kinase 4 isoform X1 [K04733; EC 2.7.11.1]
  122542778: NF-kappa-B inhibitor alpha-like [K04734]
  nfkbiab (122553671): nuclear factor of kappa light polypeptide gene enhancer in B-cells inhibitor, alpha b [K04734]
  122539551: ubiquitin-conjugating enzyme E2 D3 isoform X1 [K06689; EC 2.3.2.23]
  122542995: ubiquitin-conjugating enzyme E2 D4-like isoform X1 [K06689; EC 2.3.2.23]
  ube2d2 (122556669): ubiquitin-conjugating enzyme E2 D2 isoform X1 [K06689; EC 2.3.2.23]
  ube2d1b (122561039): ubiquitin-conjugating enzyme E2 D1b isoform X1 [K06689; EC 2.3.2.23]
  ikbkb (122543166): inhibitor of nuclear factor kappa-B kinase subunit beta isoform X1 [K07209; EC 2.7.11.10]
  rel (122552893): proto-oncogene c-Rel isoform X1 [K09254]
  ank2b (122553439): ankyrin-2b isoform X1 [K09255]
  ube2na (122561560): ubiquitin-conjugating enzyme E2 N [K10580; EC 2.3.2.23]
  ube2v2 (122549082): ubiquitin-conjugating enzyme E2 variant 2 isoform X1 [K10704]
  122560067: ubiquitin-conjugating enzyme E2 variant 1-like [K10704]
  122542470: dual oxidase 1-like [K13411; EC 1.6.3.1, 1.11.1.-]
  duox (122542494): dual oxidase 2 isoform X1 [K13411; EC 1.6.3.1, 1.11.1.-]
  birc2 (122550418): baculoviral IAP repeat-containing protein 2 [K16060]
  faf1 (122554349): FAS-associated factor 1 [K20703]
